# Fructose and mannose metabolism - Parasphaerochaeta coccoides
KEGG pathway scc00051
Organism: Parasphaerochaeta coccoides (Prokaryotes > Bacteria > Spirochaetota > Parasphaerochaeta)
Derived from the reference map by orthology, which does not show that the pathway is active here.
Class: Metabolism > Carbohydrate metabolism

## GDP-Man biosynthesis, Man => GDP-Man (module M01015, partly present)
1) D-Mannose => D-Mannose 6-phosphate. ATP + D-Mannose <=> ADP + D-Mannose 6-phosphate (R01326, EC 2.7.1.1). Catalysed by hexokinase: Spico_1061.
2) D-Mannose 6-phosphate <=> D-Mannose 1-phosphate (R01818, EC 5.4.2.8). Catalysed by phosphomannomutase: Spico_0956.
3) D-Mannose 1-phosphate => GDP-mannose. Reaction R00885. No gene is listed for this step.

## Further reactions
- D-Fructose 6-phosphate <=> D-Mannose 6-phosphate. D-Mannose 6-phosphate <=> D-Fructose 6-phosphate (R00772, EC 5.3.1.8). Catalysed by mannose-6-phosphate isomerase: Spico_0280.
- D-Fructose => D-Fructose 6-phosphate. ATP + D-Fructose <=> ADP + D-Fructose 6-phosphate (R00760, EC 2.7.1.1, 2.7.1.4). Catalysed by hexokinase: Spico_1061; fructokinase: Spico_0946.
- D-Fructose 6-phosphate => D-Fructose 1,6-bisphosphate. ATP + D-Fructose 6-phosphate <=> ADP + D-Fructose 1,6-bisphosphate (R00756, EC 2.7.1.11). Catalysed by 6-phosphofructokinase 1: Spico_1788.
- D-Fructose 6-phosphate <=> D-Fructose 1,6-bisphosphate. Diphosphate + D-Fructose 6-phosphate <=> Orthophosphate + D-Fructose 1,6-bisphosphate (R00764, EC 2.7.1.90). Catalysed by diphosphate-dependent phosphofructokinase: Spico_0889.
- D-Fructose 1,6-bisphosphate <=> D-Glyceraldehyde 3-phosphate. D-Fructose 1,6-bisphosphate <=> Glycerone phosphate + D-Glyceraldehyde 3-phosphate (R01068, EC 4.1.2.13). Catalysed by fructose-bisphosphate aldolase, class I: Spico_1607; fructose-bisphosphate aldolase, class II: Spico_0925.
- D-Glyceraldehyde 3-phosphate <=> Glycerone phosphate (R01015, EC 5.3.1.1). Catalysed by triosephosphate isomerase (TIM): Spico_0473.
- D-Fructose 1-phosphate <=> Glycerone phosphate + D-Glyceraldehyde (R02568, EC 4.1.2.13). Catalysed by fructose-bisphosphate aldolase, class I: Spico_1607; fructose-bisphosphate aldolase, class II: Spico_0925.
- L-Rhamnose <=> L-Rhamnulose (R02437, EC 5.3.1.14). Catalysed by L-rhamnose isomerase: Spico_1661.
- L-Rhamnulose => L-Rhamnulose 1-phosphate. ATP + L-Rhamnulose <=> ADP + L-Rhamnulose 1-phosphate (R03014, EC 2.7.1.5). Catalysed by rhamnulokinase: Spico_1647.
- alpha-D-Glucose <=> D-Fructose (R00878, EC 5.3.1.5). Catalysed by xylose isomerase: Spico_0156, Spico_1261.
- Sorbitol 6-phosphate <=> Sorbose 1-phosphate. Sorbitol 6-phosphate + NADP+ <=> Sorbose 1-phosphate + NADPH + H+ (R03234, EC 1.1.1.-). Catalysed by L-sorbose 1-phosphate reductase: Spico_1648.
- Sorbitol 6-phosphate <=> D-Fructose 6-phosphate. Sorbitol 6-phosphate + NAD+ <=> D-Fructose 6-phosphate + NADH + H+ (R07133, EC 1.1.1.140). Catalysed by sorbitol-6-phosphate 2-dehydrogenase: Spico_1649.
- L-Fucose <=> L-Fuculose (R03163, EC 5.3.1.25, 5.3.1.3). Catalysed by L-fucose/D-arabinose isomerase: Spico_1665.
- L-Fuculose 1-phosphate => (S)-Lactaldehyde + Glycerone phosphate. L-Fuculose 1-phosphate <=> Glycerone phosphate + (S)-Lactaldehyde (R02262, EC 4.1.2.17). Catalysed by L-fuculose-phosphate aldolase: Spico_0120.
- D-Allose 6-phosphate <=> D-Allulose 6-phosphate (R09030, EC 5.3.1.6). Catalysed by ribose 5-phosphate isomerase B: Spico_1077.
- alpha-L-Fucopyranose <=> beta-L-Fucopyranose (R10764, EC 5.1.3.29). Catalysed by L-fucose mutarotase: Spico_1664.
